A KEGG organism pathway
Organism: Microlunatus sp. Gsoil 973 (Prokaryotes > Bacteria > Actinomycetota > Microlunatus)
Derived from the reference map by orthology, which does not show that the pathway is active here.

## Reactions
* Propenoyl-CoA <=> 3-Hydroxypropionyl-CoA. 3-Hydroxypropionyl-CoA <=> Propenoyl-CoA + H2O (R03045, EC 4.2.1.17). Catalysed by enoyl-CoA hydratase: GJV80_05620.
* 3-Oxopropanoate => Acetyl-CoA. 3-Oxopropanoate + CoA + NAD+ <=> Acetyl-CoA + CO2 + NADH + H+ (R00705, EC 1.2.1.18, 1.2.1.27). Catalysed by malonate-semialdehyde dehydrogenase (acetylating) / methylmalonate-semialdehyde dehydrogenase: mmsA (GJV80_00155).
* 3-Oxopropanoate => Acetyl-CoA. 3-Oxopropanoate + CoA + NADP+ <=> Acetyl-CoA + CO2 + NADPH + H+ (R00706, EC 1.2.1.18). Catalysed by malonate-semialdehyde dehydrogenase (acetylating) / methylmalonate-semialdehyde dehydrogenase: mmsA.
* beta-Alanine <=> 3-Oxopropanoate. beta-Alanine + 2-Oxoglutarate <=> 3-Oxopropanoate + L-Glutamate (R00908, EC 2.6.1.19). Catalysed by 4-aminobutyrate aminotransferase: GJV80_09770.
* 3-Aminopropanal => beta-Alanine. 3-Aminopropanal + NAD+ + H2O <=> beta-Alanine + NADH + H+ (R00904, EC 1.2.1.3). Catalysed by aldehyde dehydrogenase (NAD+): GJV80_22760.
* 4-Aminobutyraldehyde => 4-Aminobutanoate. 4-Aminobutyraldehyde + NAD+ + H2O <=> 4-Aminobutanoate + NADH + H+ (R02549, EC 1.2.1.3). Catalysed by aldehyde dehydrogenase (NAD+): GJV80_22760.

The pathway described above: beta-Alanine metabolism - Microlunatus sp. Gsoil 973
KEGG pathway micg00410
Class: Metabolism > Metabolism of other amino acids
